Lipid IV(A) biosynthesis in Rhizobium skierniewicense

Class: Glycolipid biosynthesis. Proteins placed by automatic annotation (unreviewed entries).

Sub-pathway: lipid IV(A) from (3R)-3-hydroxytetradecanoyl-[acyl-carrier-protein] and UDP-N-acetyl-alpha-D-glucosamine
Step 1 of 6: acyl-[acyl-carrier-protein]--UDP-N-acetylglucosamine O-acyltransferase (EC 2.3.1.129). Genes: lpxA (GGQ73_003759, A0A7W6CCC0)
  a (3R)-hydroxyacyl-[ACP] + UDP-N-acetyl-alpha-D-glucosamine = a UDP-3-O-[(3R)-3-hydroxyacyl]-N-acetyl-alpha-D-glucosamine + holo-[ACP] [RHEA:67812]
Step 2 of 6: UDP-3-O-acyl-N-acetylglucosamine deacetylase (EC 3.5.1.108). Genes: lpxC (GGQ73_001706, A0A7W6G2R6)
  a UDP-3-O-[(3R)-3-hydroxyacyl]-N-acetyl-alpha-D-glucosamine + H2O = a UDP-3-O-[(3R)-3-hydroxyacyl]-alpha-D-glucosamine + acetate [RHEA:67816]
Step 6 of 6: tetraacyldisaccharide 4'-kinase (EC 2.7.1.130). Genes: lpxK (GGQ73_000850, A0A7W6CAJ1)
  a lipid A disaccharide + ATP = a lipid IVA + ADP + H(+) [RHEA:67840]
